Pathway: Two-component system - Alistipes communis
KEGG pathway acou02020
Organism: Alistipes communis (Prokaryotes > Bacteria > Bacteroidota > Alistipes)
Derived from the reference map by orthology, which does not show that the pathway is active here.
Class: Environmental Information Processing > Signal transduction

Two-component signal transduction systems enable bacteria to sense, respond, and adapt to changes in their environment or in their intracellular state. Each two-component system consists of a sensor protein-histidine kinase (HK) and a response regulator (RR). In the prototypical two-component pathway, the sensor HK phosphorylates its own conserved His residue in response to a signal(s) in the environment. Subsequently, the phosphoryl group of HK is transferred onto a specific Asp residue on the RR. The activated RR can then effect changes in cellular physiology, often by regulating gene expression. Two-component pathways thus often enable cells to sense and respond to stimuli by inducing changes in transcription.

Interactions and regulation (reference wiring, genes placed by orthology):
- Key: -> activation, -| inhibition, => induced expression, =| repressed expression, --- binding, -+- dissociation, ..> indirect effect, -/- lost interaction, ... state change.
- Orthophosphate is linked to phoR (relation type not given)
- phoR -> phoP (phosphorylation)
- phoP => A5CBH24_26490 [ALP]
- D-Glucose 6-phosphate is linked to A5CBH24_05340 [uhpC] group (A5CBH24_05340 [uhpC], A5CBH24_06950 [uhpC], A5CBH24_08190 [uhpC], A5CBH24_17720 [uhpC], A5CBH24_17770 [uhpC]) (relation type not given)
- Potassium cation -> A5CBH24_22260 [kdpD]
- Oxygen is linked to A5CBH24_08070 [nreB] (relation type not given)

Genes:
- phoR (A5CBH24_26150): two-component sensor histidine kinase [K07636; EC 2.7.13.3]
- phoP (A5CBH24_02190): DNA-binding response regulator [K07658]
- A5CBH24_26490: alkaline phosphatase [K01077; EC 3.1.3.1]
- A5CBH24_23910: type I deoxyribonuclease HsdR [K04771; EC 3.4.21.107]
- A5CBH24_22260: hypothetical protein [K07646; EC 2.7.13.3]
- kdpA (A5CBH24_22300): potassium-transporting ATPase potassium-binding subunit [K01546]
- kdpB (A5CBH24_22290): potassium-transporting ATPase ATP-binding subunit [K01547; EC 7.2.2.6]
- kdpC (A5CBH24_22280): potassium-transporting ATPase KdpC subunit [K01548]
- dnaA (A5CBH24_24790): chromosomal replication initiator protein DnaA [K02313]
- A5CBH24_15680: hypothetical protein [K20483; EC 3.13.2.4]
- A5CBH24_15690: hypothetical protein [K20484; EC 3.13.2.4]
- A5CBH24_05340: MFS transporter [K07783]
- A5CBH24_06950: putative hexose phosphate transport protein [K07783]
- A5CBH24_08190: MFS transporter [K07783]
- A5CBH24_17720: MFS transporter [K07783]
- A5CBH24_17770: MFS transporter [K07783]
- A5CBH24_08080: DNA-binding response regulator [K07689]
- A5CBH24_08070: hypothetical protein [K07683; EC 2.7.13.3]
- A5CBH24_17490: glutamine synthetase [K01915; EC 6.3.1.2]
- A5CBH24_09540: sigma-54-dependent Fis family transcriptional regulator [K07713]
- rpoN (A5CBH24_05920): RNA polymerase sigma-54 factor [K03092]
- A5CBH24_22250: histidine kinase [K11383; EC 2.7.13.3]
- glsA (A5CBH24_18360): glutaminase [K01425; EC 3.5.1.2]
- A5CBH24_14450: cytochrome d ubiquinol oxidase subunit I [K00425; EC 7.1.1.7]
- A5CBH24_14440: cytochrome D ubiquinol oxidase subunit II [K00426; EC 7.1.1.7]
- A5CBH24_01010: transporter [K12340]
- A5CBH24_06500: transporter [K12340]
- A5CBH24_12690: transporter [K12340]
- A5CBH24_26550: transporter [K12340]
- A5CBH24_19310: polysaccharide export outer membrane protein [K01991]
- A5CBH24_23430: phosphotyrosine protein phosphatase [K25307; EC 3.1.3.48]
- A5CBH24_19300: chromosome partitioning protein ParA [K16692; EC 2.7.10.3]
- A5CBH24_08660: DNA-directed RNA polymerase sigma-70 factor [K23514]
- A5CBH24_02090: DNA-directed RNA polymerase sigma-70 factor [K23514]
- A5CBH24_06630: RNA polymerase sigma-70 factor [K23514]
- A5CBH24_04380: DNA-directed RNA polymerase sigma-70 factor [K23514]
- A5CBH24_07350: DNA-directed RNA polymerase sigma-70 factor [K23514]
- A5CBH24_20320: DNA-directed RNA polymerase sigma-70 factor [K23514]
- A5CBH24_06440: DNA-directed RNA polymerase sigma-70 factor [K23514]
- A5CBH24_09110: DNA-directed RNA polymerase sigma-70 factor [K23514]
- A5CBH24_06380: DNA-directed RNA polymerase sigma-70 factor [K23514]
- A5CBH24_17870: DNA-directed RNA polymerase sigma-70 factor [K23514]
- A5CBH24_04140: DNA-directed RNA polymerase sigma-70 factor [K23514]
- A5CBH24_22710: DNA-directed RNA polymerase sigma-70 factor [K23514]
- A5CBH24_17630: DNA-directed RNA polymerase sigma-70 factor [K23514]
- A5CBH24_04220: DNA-directed RNA polymerase sigma-70 factor [K23514]
- A5CBH24_01190: anti-sigma factor [K07165]
- A5CBH24_04130: anti-sigma factor [K07165]
- A5CBH24_04230: anti-sigma factor [K07165]
- A5CBH24_04320: hypothetical protein [K07165]
- A5CBH24_06370: hypothetical protein [K07165]
- A5CBH24_06430: hypothetical protein [K07165]
- A5CBH24_06620: anti-sigma factor [K07165]
- A5CBH24_07280: anti-sigma factor [K07165]
- A5CBH24_07340: anti-sigma factor [K07165]
- A5CBH24_08670: anti-sigma factor [K07165]
- A5CBH24_09160: hypothetical protein [K07165]
- A5CBH24_16860: anti-sigma factor [K07165]
- A5CBH24_17640: anti-sigma factor [K07165]
- A5CBH24_17860: anti-sigma factor [K07165]
- A5CBH24_20330: anti-sigma factor [K07165]
- A5CBH24_22720: anti-sigma factor [K07165]
- A5CBH24_25490: anti-sigma factor [K07165]

Compounds on the reference map, across all species:
Oxygen; Orthophosphate; L-Glutamate; D-Glucose; Manganese; Oxaloacetate; Zinc cation; Succinate; L-Aspartate; L-Glutamine; Copper; Nitrite; D-Glucose 6-phosphate; Fumarate; (S)-Malate; Citrate; Acetoacetate; CO; Potassium cation; Nitrate; Hydrogen; Nickel; Magnesium cation; Ubiquinone; Nitric oxide; L-Noradrenaline; Nitrogen; L-Adrenaline; Menaquinone; L-Fucose; Trimethylamine N-oxide; Bacitracin; Tetrathionate; (3R)-3-Hydroxydodecanoyl-[acyl-carrier protein]; 2-Demethylmenaquinone; Fe-enterobactin; Vancomycin; Lead; Polymyxin B; N-(3-(S)-Hydroxybutyryl)homoserine lactone; 3-Hydroxy-palmitic acid methyl ester; Ramoplanin A2; Colistin sulfate; Fe3+; AI-2; 3',5'-Cyclic diGMP; CAI-1; 12-Methyltetradecanoic acid; cis-11-Methyl-2-dodecenoic acid; AIP-1; CSP; AIP-2; AIP-3; AIP-4; AgrD1 peptide

Related pathways:
- Oxidative phosphorylation; Peptidoglycan biosynthesis; Nitrogen metabolism; Flagellar assembly; Bacterial secretion system
